Organism: Aspergillus arachidicola. Proteins placed by automatic annotation (unreviewed entries).

Other members. Genes: AARAC_009545 (A0A2G7FWE7)

Pathway: iron-sulfur cluster biosynthesis (cofactor biosynthesis) in Aspergillus arachidicola.
